Erythritol degradation in Tateyamaria omphalii

Class: Carbohydrate metabolism. Proteins placed by automatic annotation (unreviewed entries).

Member: L-erythrulose-1-phosphate isomerase (EC 5.3.1.33). Genes: tpiA (BWR18_05615, A0A1P8MT48)
  L-erythrulose 1-phosphate = D-erythrulose 4-phosphate [RHEA:49588]
